N-acetylmuramate degradation in Aequorivita aquimaris

Class: Amino-sugar metabolism. Proteins placed by automatic annotation (unreviewed entries).

Member: N-acetylmuramic acid 6-phosphate etherase (EC 4.2.1.126). Genes: murQ (LS48_14230, A0A137REM9)
  N-acetyl-D-muramate 6-phosphate + H2O = N-acetyl-D-glucosamine 6-phosphate + (R)-lactate [RHEA:26410]
